A KEGG organism pathway
Organism: Rahnella victoriana (Prokaryotes > Bacteria > Enterobacteria > Rahnella)
Genes are placed on KEGG's reference pathway by orthology. The organism may not use every step.

Reaction sequence 1
(1) D-Glucose 1-phosphate => ADP-glucose. ATP + D-Glucose 1-phosphate <=> Diphosphate + ADP-glucose (R00948, EC 2.7.7.27). Catalysed by glucose-1-phosphate adenylyltransferase: glgC (J9880_08785).
(2) ADP-glucose => Amylose. ADP-glucose + Amylose <=> ADP + Amylose (R02421, EC 2.4.1.21). Catalysed by starch synthase: glgA (J9880_08790).
(3) Amylose <=> Starch (R02110, EC 2.4.1.18). Catalysed by 1,4-alpha-glucan branching enzyme: glgB (J9880_08775).
(4) Starch => Maltodextrin. Starch + n H2O <=> (n+1) Maltodextrin (R11261, EC 3.2.1.68). Catalysed by isoamylase: glgX (J9880_18470).
(5) Maltodextrin <=> 1-alpha-D-[(1->4)-alpha-D-Glucosyl](n-1)-alpha-D-glucopyranoside (R01824, EC 5.4.99.15). Catalysed by (1->4)-alpha-D-glucan 1-alpha-D-glucosylmutase: treY (J9880_24375).
(6) 1-alpha-D-[(1->4)-alpha-D-Glucosyl](n-1)-alpha-D-glucopyranoside => alpha,alpha-Trehalose. 1-alpha-D-[(1->4)-alpha-D-Glucosyl](n-1)-alpha-D-glucopyranoside + H2O <=> alpha,alpha-Trehalose + Maltodextrin (R11256, EC 3.2.1.141). Catalysed by maltooligosyltrehalose trehalohydrolase: treZ (J9880_24380).

Reaction sequence 2
(1) Starch => D-Glucose 1-phosphate. Starch + Orthophosphate <=> Amylose + D-Glucose 1-phosphate (R02111, EC 2.4.1.1). Catalysed by glycogen phosphorylase: glgP (J9880_08795), malP (J9880_08875), malP (J9880_10445); 4-alpha-glucanotransferase: malQ (J9880_08880), malQ (J9880_10450); glycogen debranching enzyme: glgX (J9880_08780).
(2) D-Glucose 1-phosphate <=> D-Glucose 6-phosphate (R08639, EC 5.4.2.2). Catalysed by phosphoglucomutase: pgm (J9880_01555).

Further reactions
- D-Glucose 1-phosphate => UDP-glucose. UTP + D-Glucose 1-phosphate <=> Diphosphate + UDP-glucose (R00289, EC 2.7.7.9). Catalysed by UTP--glucose-1-phosphate uridylyltransferase: galU (J9880_16690).
- D-Glucose => D-Glucose 6-phosphate. ATP + D-Glucose <=> ADP + D-Glucose 6-phosphate (R00299, EC 2.7.1.2). Catalysed by glucokinase: glk (J9880_13495).
- alpha,alpha-Trehalose => D-Glucose. alpha,alpha-Trehalose + H2O <=> 2 D-Glucose (R00010, EC 3.2.1.28). Catalysed by alpha,alpha-trehalase: treF (J9880_22100).
- D-Glucose 6-phosphate <=> D-Fructose 6-phosphate (R00771, EC 5.3.1.9). Catalysed by glucose-6-phosphate isomerase: pgi (J9880_05960).
- UDP-glucose + D-Glucose 6-phosphate => alpha,alpha'-Trehalose 6-phosphate. UDP-glucose + alpha-D-Glucose 6-phosphate <=> UDP + alpha,alpha'-Trehalose 6-phosphate (R02737, EC 2.4.1.15). Catalysed by trehalose 6-phosphate synthase: otsA (J9880_22105).
- alpha,alpha'-Trehalose 6-phosphate => D-Glucose + D-Glucose 6-phosphate. H2O + alpha,alpha'-Trehalose 6-phosphate <=> D-Glucose + D-Glucose 6-phosphate (R00837, EC 3.2.1.93). Catalysed by trehalose-6-phosphate hydrolase: J9880_06590, treC (J9880_10360).
- alpha,alpha'-Trehalose 6-phosphate => alpha,alpha-Trehalose. alpha,alpha'-Trehalose 6-phosphate + H2O <=> alpha,alpha-Trehalose + Orthophosphate (R02778, EC 3.1.3.12). Catalysed by trehalose 6-phosphate phosphatase: otsB (J9880_22110).
- alpha,alpha-Trehalose => alpha,alpha'-Trehalose 6-phosphate. alpha,alpha-Trehalose + Protein N(pi)-phospho-L-histidine <=> alpha,alpha'-Trehalose 6-phosphate + Protein histidine (R02780, EC 2.7.1.201). Catalysed by sugar PTS system EIIA component: crr (J9880_13330); trehalose PTS system EIIBC or EIIBCA component: treB (J9880_10365).
- Cellobiose => D-Glucose. Cellobiose + H2O <=> 2 D-Glucose (R00306, EC 3.2.1.21). Catalysed by beta-glucosidase: bglX (J9880_10430).
- Cellobiose => 6-Phospho-beta-D-glucosyl-(1,4)-D-glucose. Protein N(pi)-phospho-L-histidine + Cellobiose <=> Protein histidine + 6-Phospho-beta-D-glucosyl-(1,4)-D-glucose (R11172, EC 2.7.1.205). Catalysed by cellobiose PTS system EIIA component: J9880_11675, chbA (J9880_22870); cellobiose PTS system EIIB component: J9880_08730, J9880_11690, J9880_22880; cellobiose PTS system EIIC component: J9880_07430, J9880_08635, J9880_08735, J9880_11680, chbC (J9880_22875).
- 6-Phospho-beta-D-glucosyl-(1,4)-D-glucose => D-Glucose 6-phosphate + D-Glucose. 6-Phospho-beta-D-glucosyl-(1,4)-D-glucose + H2O <=> D-Glucose + D-Glucose 6-phosphate (R00839, EC 3.2.1.86). Catalysed by 6-phospho-beta-glucosidase: J9880_08640, J9880_22860; 6-phospho-beta-glucosidase: J9880_04990, J9880_08740, J9880_11685, ascB (J9880_16505), J9880_17755, J9880_22595, J9880_22655, J9880_24495.
- Cellodextrin => Cellobiose + D-Glucose. Cellodextrin + (n-2) H2O <=> (n-2) D-Glucose + Cellobiose (R02887, EC 3.2.1.21). Catalysed by beta-glucosidase: bglX.
- Starch <=> Dextrin + Maltose (R02112, EC 3.2.1.1). Catalysed by alpha-amylase: J9880_02315, amyA (J9880_22240).
- Maltose => D-Glucose. Maltose + H2O <=> 2 D-Glucose (R00028, EC 3.2.1.20). Catalysed by alpha-glucosidase: J9880_13100.
- Maltose => Maltose 6'-phosphate. Protein N(pi)-phospho-L-histidine + Maltose <=> Protein histidine + Maltose 6'-phosphate (R04111, EC 2.7.1.208). Catalysed by sugar PTS system EIIA component: crr; maltose/glucose PTS system EIICB component: J9880_11595, malX (J9880_18150).
- Maltose => D-Glucose + Amylose. Amylose + n D-Glucose <=> n Maltose (R05196, EC 2.4.1.25). Catalysed by 4-alpha-glucanotransferase: malQ.
- Maltodextrin => Maltose. Maltodextrin + H2O <=> Maltose (R11262, EC 3.2.1.1). Catalysed by alpha-amylase: J9880_02315, amyA.
- Sucrose => D-Glucose + D-Fructose. Sucrose + H2O <=> D-Fructose + D-Glucose (R00801, EC 3.2.1.20, 3.2.1.26). Catalysed by alpha-glucosidase: J9880_13100; beta-fructofuranosidase: J9880_23775.
- D-Fructose => D-Fructose 6-phosphate. ATP + D-Fructose <=> ADP + D-Fructose 6-phosphate (R00760, EC 2.7.1.4). Catalysed by fructokinase: mak (J9880_02745), J9880_23790.
- Sucrose => Sucrose 6-phosphate. Sucrose + Protein N(pi)-phospho-L-histidine <=> Sucrose 6-phosphate + Protein histidine (R00811, EC 2.7.1.211). Catalysed by sucrose PTS system EIIBCA or EIIBC component: J9880_02860, J9880_23780.
- Sucrose 6-phosphate => D-Fructose + D-Glucose 6-phosphate. Sucrose 6-phosphate + H2O <=> D-Fructose + D-Glucose 6-phosphate (R03921, EC 3.2.1.26). Catalysed by beta-fructofuranosidase: J9880_23775.
- UDP-glucose => Cellulose. UDP-glucose + Cellulose <=> UDP + Cellulose (R02889, EC 2.4.1.12). Catalysed by cellulose synthase (UDP-forming): bcsA (J9880_08360), bcsA (J9880_18075).
- beta-D-Glucoside => D-Glucose. beta-D-Glucoside + H2O <=> D-Glucose + ROH (R03527, EC 3.2.1.21). Catalysed by beta-glucosidase: bglX.

Compounds on the reference map, across all species
UDP-glucose; D-Glucose; D-Fructose 6-phosphate; Sucrose; D-Glucose 6-phosphate; D-Fructose; D-Glucose 1-phosphate; Cellobiose; Maltose; Isomaltose; Starch; Dextran; GDP-glucose; ADP-glucose; CDP-glucose; beta-D-Glucose 1-phosphate; alpha,alpha'-Trehalose 6-phosphate; Amylose; Dextrin; Cellulose; beta-D-Glucoside; 1,3-beta-D-Glucan; Cyclomaltodextrin; alpha,alpha-Trehalose; alpha-D-Glucose 1,6-bisphosphate; Levanbiose; Cellodextrin; Maltodextrin; Sucrose 6'-phosphate; Maltose 6'-phosphate; (2,1-beta-D-Fructosyl)n; 6-Phospho-beta-D-glucosyl-(1,4)-D-glucose; 3-Ketosucrose; Levan; 1-alpha-D-[(1->4)-alpha-D-Glucosyl](n-1)-alpha-D-glucopyranoside; Sucrose 6-phosphate; alpha-Maltose 1-phosphate

This pathway is Starch and sucrose metabolism - Rahnella victoriana.
KEGG pathway rvc00500
Class: Metabolism > Carbohydrate metabolism

Modules complete in this genome
- Trehalose biosynthesis, D-glucose-1P => trehalose (M00565)
- Glycogen degradation, glycogen => glucose-6P (M00855)
- Glycogen biosynthesis, glucose-1P => glycogen/starch (M00854)

Related pathways
- Glycolysis / Gluconeogenesis; Amino sugar and nucleotide sugar metabolism
